Organism: Didymella exigua CBS 183.55. Proteins placed by automatic annotation (unreviewed entries).

Sub-pathway: L-ornithine and urea from L-arginine
Step 1 of 1: arginase (EC 3.5.3.1). Genes: M421DRAFT_58692 (A0A6A5RVH8)
  L-arginine + H2O = urea + L-ornithine [RHEA:20569]

Pathway: urea cycle (nitrogen metabolism) in Didymella exigua CBS 183.55.
